FMN biosynthesis in Cohnella fermenti

Class: Cofactor biosynthesis. Proteins placed by automatic annotation (unreviewed entries).

Sub-pathway: FMN from riboflavin (ATP route)
Step 1 of 1: riboflavin kinase (EC 2.7.1.26); FAD synthase (EC 2.7.7.2). Genes: E6C55_08885 (A0A4S4C0T7)
  riboflavin + ATP = FMN + ADP + H(+) [RHEA:14357]
  FMN + ATP + H(+) = FAD + diphosphate [RHEA:17237]
